Target: NUBPL
Organism: Homo sapiens
Evidence: text mining, prediction, high-throughput screens or automatic expansion of pathway diagrams; not curated as such by hand
Identifier: Q8TB37
Protein name: Iron-sulfur cluster transfer protein NUBPL

Text-mined or predicted regulation:
Transcription factors without a cited paper, each regulates transcription of NUBPL: AHR, MAFF, MAFK, MBD1, RFX1 [ReMap, DoRothEA confidence D]; ATF3, IRF3, JUN, JUND, SIN3A, ZNF274 [ENCODE-proximal]; CEBPA [HOCOMOCO, PAZAR, DoRothEA confidence C]; CTCF, EGR1, ESR1, ETS1, FOS, FOXA1, GATA2, GATA3, HNF4A, MITF, PRDM14, SOX2, TAL1, TFAP2C [PAZAR, DoRothEA confidence D]; STAT1 [ARACNe-GTEx, PAZAR, DoRothEA confidence D]